Pathway: Thiamine metabolism - Comamonas testosteroni TK102
KEGG pathway ctes00730
Organism: Comamonas testosteroni TK102 (Prokaryotes > Bacteria > Betaproteobacteria > Comamonas)
Derived from the reference map by orthology, which does not show that the pathway is active here.
Only part of this genome's gene assignments is listed here.
Class: Metabolism > Metabolism of cofactors and vitamins

[Thiamine biosynthesis, prokaryotes, AIR (+ DXP/glycine) => TMP/TPP (module M00895, partly present)]
Step 1: Sulfur-carrier protein => Adenylyl-[sulfur-carrier protein]. Reaction R07459.
Step 2: Adenylyl-[sulfur-carrier protein] => Thiocarboxy-[sulfur-carrier protein]. Reaction R07461.
Step 3: New starting compound: Glycine => Iminoglycine. Glycine + Oxygen <=> Iminoglycine + Hydrogen peroxide (R07463, EC 1.4.3.19). Catalysed by glycine oxidase: O987_18170.
Step 4: 1-Deoxy-D-xylulose 5-phosphate + Iminoglycine + Thiocarboxy-[sulfur-carrier protein] => 2-[(2R,5Z)-2-Carboxy-4-methylthiazol-5(2H)-ylidene]ethyl phosphate. 1-Deoxy-D-xylulose 5-phosphate + Iminoglycine + Thiocarboxy-[sulfur-carrier protein] <=> 2-[(2R,5Z)-2-Carboxy-4-methylthiazol-5(2H)-ylidene]ethyl phosphate + Sulfur-carrier protein + 2 H2O (R10247, EC 2.8.1.10). Catalysed by thiazole synthase: O987_18180.
Step 5: 2-[(2R,5Z)-2-Carboxy-4-methylthiazol-5(2H)-ylidene]ethyl phosphate => 2-(2-Carboxy-4-methylthiazol-5-yl)ethyl phosphate. Reaction R09977.
Step 6: New starting compound: Aminoimidazole ribotide => 4-Amino-2-methyl-5-(phosphooxymethyl)pyrimidine. Aminoimidazole ribotide + S-Adenosyl-L-methionine <=> 4-Amino-2-methyl-5-(phosphooxymethyl)pyrimidine + 5'-Deoxyadenosine + L-Methionine + Formate + CO (R03472, EC 4.1.99.17). Catalysed by phosphomethylpyrimidine synthase: O987_20650.
Step 7: 4-Amino-2-methyl-5-(phosphooxymethyl)pyrimidine => 4-Amino-5-hydroxymethyl-2-methylpyrimidine diphosphate. ATP + 4-Amino-2-methyl-5-(phosphooxymethyl)pyrimidine <=> ADP + 4-Amino-5-hydroxymethyl-2-methylpyrimidine diphosphate (R04509, EC 2.7.4.7). Catalysed by hydroxymethylpyrimidine/phosphomethylpyrimidine kinase: O987_18165.
Step 8: 4-Amino-5-hydroxymethyl-2-methylpyrimidine diphosphate + 2-(2-Carboxy-4-methylthiazol-5-yl)ethyl phosphate => Thiamin monophosphate. 4-Amino-5-hydroxymethyl-2-methylpyrimidine diphosphate + 2-(2-Carboxy-4-methylthiazol-5-yl)ethyl phosphate <=> Thiamin monophosphate + Diphosphate + CO2 (R10712, EC 2.5.1.3). Catalysed by thiamine-phosphate pyrophosphorylase: O987_18185.
Step 9: Thiamin monophosphate => Thiamin diphosphate. ATP + Thiamin monophosphate <=> ADP + Thiamin diphosphate (R00617, EC 2.7.4.16). Catalysed by thiamine-monophosphate kinase: O987_26560.

[Thiamine salvage pathway, HMP/HET => TMP (module M00899, partly present)]
Step 1: 5-(2-Hydroxyethyl)-4-methylthiazole => 4-Methyl-5-(2-phosphooxyethyl)thiazole. Reaction R04448.
Step 2: New starting compound: 4-Amino-5-hydroxymethyl-2-methylpyrimidine => 4-Amino-2-methyl-5-(phosphooxymethyl)pyrimidine. ATP + 4-Amino-5-hydroxymethyl-2-methylpyrimidine <=> ADP + 4-Amino-2-methyl-5-(phosphooxymethyl)pyrimidine (R03471, EC 2.7.1.49). Catalysed by hydroxymethylpyrimidine/phosphomethylpyrimidine kinase: O987_18165.
Step 3: 4-Amino-2-methyl-5-(phosphooxymethyl)pyrimidine => 4-Amino-5-hydroxymethyl-2-methylpyrimidine diphosphate. Reaction R04509 (O987_18165), as in step 7 of module M00895.
Step 4: 4-Amino-5-hydroxymethyl-2-methylpyrimidine diphosphate + 4-Methyl-5-(2-phosphooxyethyl)thiazole => Thiamin monophosphate. 4-Amino-5-hydroxymethyl-2-methylpyrimidine diphosphate + 4-Methyl-5-(2-phosphooxyethyl)thiazole <=> Diphosphate + Thiamin monophosphate (R03223, EC 2.5.1.3). Catalysed by thiamine-phosphate pyrophosphorylase: O987_18185.

[Further reactions]
Thiamin monophosphate => Thiamine. Thiamin monophosphate + H2O <=> Thiamine + Orthophosphate (R02135, EC 3.1.3.100). Catalysed by ribosome biogenesis GTPase / thiamine phosphate phosphatase: O987_05035.
Thiamin diphosphate => Thiamin monophosphate. Thiamin diphosphate + H2O <=> Thiamin monophosphate + Orthophosphate (R00615, EC 3.6.1.-). Catalysed by ribosome biogenesis GTPase / thiamine phosphate phosphatase: O987_05035.
Thiamin diphosphate => Thiamin triphosphate. Thiamin diphosphate + ADP <=> Thiamin triphosphate + AMP (R11319, EC 2.7.4.3). Catalysed by adenylate kinase: O987_17160.
Thiamine => 4-Amino-5-hydroxymethyl-2-methylpyrimidine + 5-(2-Hydroxyethyl)-4-methylthiazole. Thiamine + H2O <=> 4-Amino-5-hydroxymethyl-2-methylpyrimidine + 5-(2-Hydroxyethyl)-4-methylthiazole + H+ (R02133, EC 3.5.99.2). Catalysed by thiaminase (transcriptional activator TenA): O987_21130.
4-Amino-5-aminomethyl-2-methylpyrimidine => 4-Amino-5-hydroxymethyl-2-methylpyrimidine. 4-Amino-5-aminomethyl-2-methylpyrimidine + H2O <=> 4-Amino-5-hydroxymethyl-2-methylpyrimidine + Ammonia (R09993, EC 3.5.99.2). Catalysed by thiaminase (transcriptional activator TenA): O987_21130.
D-Glyceraldehyde 3-phosphate + Pyruvate => 1-Deoxy-D-xylulose 5-phosphate. Pyruvate + D-Glyceraldehyde 3-phosphate <=> 1-Deoxy-D-xylulose 5-phosphate + CO2 (R05636, EC 2.2.1.7). Catalysed by 1-deoxy-D-xylulose-5-phosphate synthase: O987_20860.
[Enzyme]-cysteine + L-Cysteine => [Enzyme]-S-sulfanylcysteine. [Enzyme]-cysteine + L-Cysteine <=> [Enzyme]-S-sulfanylcysteine + L-Alanine (R07460, EC 2.8.1.7). Catalysed by cysteine desulfurase: O987_16200.
